EMBL GEMs Gloeobacter violaceus PCC 7421: Exchange and demand reactions
Organism: Gloeobacter violaceus PCC 7421
96 reactions.

Boundary reactions, extracellular space, both ways: H2O; Meso-2,6-Diaminoheptanedioate; H+; 4-Aminobenzoate; 4-Hydroxy-L-threonine; Chloride; 6-Phospho-D-gluconate; L-Arabinose; Acetaldehyde; Phosphate; Ammonium; Adenine; L-Asparagine; L-Arginine; Maltose; D Arabinose; Fe3+; L-Lysine; Ornithine; L-Aspartate; L-Phenylalanine; Potassium; L-Proline; Methanol; R R 2 3 Butanediol; Benzoate; Calcium; 1,5-Diaminopentane; Choline sulfate; Citrate; Magnesium; Mn2+; Co2+; Zinc; Succinate; CO2; Cu2+; O2; L-Glutamate; Diacetyl; 2-Dehydro-3-deoxy-D-gluconate; D-Lactate; Deoxyribose; D-Serine; Fe2+; Enterochelin; Fe-enterobactin; D-Glucose 1-phosphate; Alpha-D-Galactose 1-phosphate; D-Galactose; D-Gluconate; D-Glucuronate; Glycerol 3-phosphate; D-Glyceraldehyde; Glycine betaine; Glycogen; Glycerol; Guanosine; Hydrogen sulfide; 4-Hydroxyphenylacetate; Hexanoate (n-C6:0); Taurine; Indole 3 acetaldehyde; L-Idonate; Indole; L-Lactate; Maltotetraose; L-Methionine; Molybdate; Methanesulfonate; Nitrate; Nitric oxide; Undecaprenyl diphosphate galactose-rhamnose-mannose-abequose-acetyl; Octanoate (n-C8:0); Phenylacetic acid; Phthiocerol dimycocerosate A (Mtb); Putrescine; Pyridoxine; Pyruvate; Sulfate; Raffinose; Ribitol; Spermidine; Urea; D-Ribose; Salmochelin-S4-Fe-III; Salmochelin-S4; D-Sorbitol; Sulfur; Thiosulfate; Tetradecenoate (n-C14:1).
Boundary reactions, cytosol, leaves the system: 2-Octaprenyl-6-hydroxyphenol; 4-Hydroxy-benzyl alcohol; 5'-deoxyribose; Bis-molybdopterin guanine dinucleotide; Heme O.